Organism: Homo sapiens

Components:
- CD63 (CD63 antigen, UniProt P08962)
- SLC5A1 (Sodium/glucose cotransporter 1, UniProt P13866)
- SLC5A9 (Sodium/glucose cotransporter 4, UniProt Q2M3M2)

hu.MAP: huMAP3_13021.1
Evidence: machine learning method evidence used in automatic assertion (ECO:0008004)

Complex: Predicted complex CD63-SLC5A1-SLC5A9
Complex Portal accession: CPX-17920